Organism: Pseudonocardia kunmingensis. Proteins placed by automatic annotation (unreviewed entries).

Sub-pathway: UDP from UMP (UMPK route)
Step 1 of 1: UMP kinase (EC 2.7.4.22). Genes: pyrH (FB558_1266, A0A543DYT3)
  UMP + ATP = UDP + ADP [RHEA:24400]

Sub-pathway: CTP from UDP
Step 2 of 2: CTP synthase (glutamine hydrolyzing) (EC 6.3.4.2). Genes: pyrG (FB558_0200, A0A543DVU2)
  UTP + L-glutamine + ATP + H2O = CTP + L-glutamate + ADP + phosphate + 2 H(+) [RHEA:26426]
  UTP + NH4(+) + ATP = CTP + ADP + phosphate + 2 H(+) [RHEA:16597]
  L-glutamine + H2O = L-glutamate + NH4(+) [RHEA:15889]

Pathway: CTP biosynthesis via de novo pathway (pyrimidine metabolism) in Pseudonocardia kunmingensis.
